Organism: Oryza alta
Source: MapMan bin assignment (PLAZA 5.0)

Genes assigned to this bin (2):
- GWHGAZTO004690
- GWHGAZTO057057

MapMan bin: Nucleotide metabolism > pyrimidines > catabolism > cytidine deaminase
Identifier: 6.2.4.2
Parent bin: Nucleotide metabolism > pyrimidines > catabolism
